Glycolysis / Gluconeogenesis - Mannheimia glucosida
KEGG pathway mglu00010
Organism: Mannheimia glucosida (Prokaryotes > Bacteria > other Gammaproteobacteria > Mannheimia)
Genes are placed on KEGG's reference pathway by orthology. The organism may not use every step.
Only part of this genome's gene assignments is listed here.
Class: Metabolism > Carbohydrate metabolism

Glycolysis is the process of converting glucose into pyruvate and generating small amounts of ATP (energy) and NADH (reducing power). It is a central pathway that produces important precursor metabolites: six-carbon compounds of glucose-6P and fructose-6P and three-carbon compounds of glycerone-P, glyceraldehyde-3P, glycerate-3P, phosphoenolpyruvate, and pyruvate. Acetyl-CoA, another important precursor metabolite, is produced by oxidative decarboxylation of pyruvate. When the enzyme genes of this pathway are examined in completely sequenced genomes, the reaction steps of three-carbon compounds from glycerone-P to pyruvate form a conserved core module, which is found in almost all organisms and which sometimes contains operon structures in bacterial genomes. Gluconeogenesis is a synthesis pathway of glucose from noncarbohydrate precursors. It is essentially a reversal of glycolysis with minor variations of alternative paths.

Pyruvate oxidation, pyruvate => acetyl-CoA (module M00307, complete in this genome)
1. Pyruvate + Thiamin diphosphate => 2-(alpha-Hydroxyethyl)thiamine diphosphate. Pyruvate + Thiamin diphosphate <=> 2-(alpha-Hydroxyethyl)thiamine diphosphate + CO2 (R00014, EC 1.2.4.1). Catalysed by pyruvate dehydrogenase E1 component: aceE (ACJ7Z2_07525).
2. 2-(alpha-Hydroxyethyl)thiamine diphosphate + Enzyme N6-(lipoyl)lysine <=> [Dihydrolipoyllysine-residue acetyltransferase] S-acetyldihydrolipoyllysine + Thiamin diphosphate (R03270, EC 1.2.4.1). Catalysed by pyruvate dehydrogenase E1 component: aceE.
3. [Dihydrolipoyllysine-residue acetyltransferase] S-acetyldihydrolipoyllysine <=> Acetyl-CoA + Enzyme N6-(dihydrolipoyl)lysine. Acetyl-CoA + Enzyme N6-(dihydrolipoyl)lysine <=> CoA + [Dihydrolipoyllysine-residue acetyltransferase] S-acetyldihydrolipoyllysine (R02569, EC 2.3.1.12). Catalysed by pyruvate dehydrogenase E2 component (dihydrolipoyllysine-residue acetyltransferase): aceF (ACJ7Z2_07530).
- Alternative to steps 1-3: Pyruvate => Acetyl-CoA. Pyruvate + CoA + NAD+ <=> Acetyl-CoA + CO2 + NADH + H+ (R00209, EC 1.2.1.104). Catalysed by pyruvate dehydrogenase E1 component: aceE; dihydrolipoyl dehydrogenase: lpdA (ACJ7Z2_07535); pyruvate dehydrogenase E2 component (dihydrolipoyllysine-residue acetyltransferase): aceF.
4. Enzyme N6-(dihydrolipoyl)lysine <=> Enzyme N6-(lipoyl)lysine. Enzyme N6-(dihydrolipoyl)lysine + NAD+ <=> Enzyme N6-(lipoyl)lysine + NADH + H+ (R07618, EC 1.8.1.4). Catalysed by dihydrolipoyl dehydrogenase: lpdA.

Glycolysis, core module involving three-carbon compounds (module M00002, partly present)
1. Glycerone phosphate <=> D-Glyceraldehyde 3-phosphate. D-Glyceraldehyde 3-phosphate <=> Glycerone phosphate (R01015, EC 5.3.1.1). Catalysed by triosephosphate isomerase (TIM): tpiA (ACJ7Z2_00810).
2. D-Glyceraldehyde 3-phosphate <=> 3-Phospho-D-glyceroyl phosphate. D-Glyceraldehyde 3-phosphate + Orthophosphate + NAD+ <=> 3-Phospho-D-glyceroyl phosphate + NADH + H+ (R01061, EC 1.2.1.12). Catalysed by glyceraldehyde 3-phosphate dehydrogenase (phosphorylating): gap (ACJ7Z2_08685).
3. 3-Phospho-D-glyceroyl phosphate <=> 3-Phospho-D-glycerate. Reaction R01512.
4. 3-Phospho-D-glycerate <=> 2-Phospho-D-glycerate. 2-Phospho-D-glycerate <=> 3-Phospho-D-glycerate (R01518, EC 5.4.2.11). Catalysed by 2,3-bisphosphoglycerate-dependent phosphoglycerate mutase: ACJ7Z2_09055.
5. 2-Phospho-D-glycerate <=> Phosphoenolpyruvate. Reaction R00658.
6. Phosphoenolpyruvate => Pyruvate. ATP + Pyruvate <=> ADP + Phosphoenolpyruvate (R00200, EC 2.7.1.40). Catalysed by pyruvate kinase: pyk (ACJ7Z2_10765).

Further reactions
- D-Fructose 6-phosphate => D-Fructose 1,6-bisphosphate. ATP + D-Fructose 6-phosphate <=> ADP + D-Fructose 1,6-bisphosphate (R00756, EC 2.7.1.11). Catalysed by 6-phosphofructokinase 1: pfkA (ACJ7Z2_09550).
- Ethanol <=> Acetaldehyde. Ethanol + NAD+ <=> Acetaldehyde + NADH + H+ (R00754, EC 1.1.1.1). Catalysed by acetaldehyde dehydrogenase / alcohol dehydrogenase: adhE (ACJ7Z2_09975).
- D-Glucose => alpha-D-Glucose 6-phosphate. Protein N(pi)-phospho-L-histidine + D-Glucose <=> Protein histidine + alpha-D-Glucose 6-phosphate (R02738, EC 2.7.1.199). Catalysed by sugar PTS system EIIA component: crr (ACJ7Z2_04175).
- Salicin => Salicin 6-phosphate. Protein N(pi)-phospho-L-histidine + Salicin <=> Protein histidine + Salicin 6-phosphate (R04394, EC 2.7.1.-). Catalysed by sugar PTS system EIIA component: crr.
- Arbutin => Arbutin 6-phosphate. Protein N(pi)-phospho-L-histidine + Arbutin <=> Protein histidine + Arbutin 6-phosphate (R05132, EC 2.7.1.-). Catalysed by sugar PTS system EIIA component: crr.

Modules complete in this genome
- Gluconeogenesis, oxaloacetate => fructose-6P (M00003)
- Pyruvate oxidation, pyruvate => acetyl-CoA (M00307)
